Lipoprotein biosynthesis (diacylglyceryl transfer) in Porphyromonas loveana

Class: Protein modification. Proteins placed by automatic annotation (unreviewed entries).

Member: phosphatidylglycerol--prolipoprotein diacylglyceryl transferase (EC 2.5.1.145). Genes: lgt (C7382_1179, A0A2U1F6L4)
  L-cysteinyl-[prolipoprotein] + a 1,2-diacyl-sn-glycero-3-phospho-(1'-sn-glycerol) = an S-1,2-diacyl-sn-glyceryl-L-cysteinyl-[prolipoprotein] + sn-glycerol 1-phosphate + H(+) [RHEA:56712]
